Sulfur metabolism in Desulfarculus baarsii DSM 2075
Subsystem of EMBL GEMs Desulfarculus baarsii DSM 2075, a genome-scale metabolic model of Desulfarculus baarsii DSM 2075. It holds 3 reactions.
The model file names no subsystems; reactions are grouped by the subsystem or pathway that their identifiers have in BiGG, VMH, KEGG or MetaCyc, so a group may be only a fragment of its pathway.

- H2O + 3'-Phosphoadenylyl sulfate => 2 H+ + Adenosine 3',5'-bisphosphate + Sulfate in the cytosol. PAPSSH (EC 3.6.2.2), no gene assigned.
- 2 Reduced glutathione + Thiosulfate <=> Oxidized glutathione + Hydrogen sulfide + Sulfite in the cytosol. Thiosulfate Reductase (EC 2.8.1.3), no gene assigned.
- 5 H+ + 3 NADPH + Sulfite => 3 H2O + Hydrogen sulfide + 3 NADP+ in the cytosol. Sulfite reductase (NADPH2) (EC 1.8.1.2), no gene assigned.